# Fructose and mannose metabolism - Microbacterium suwonense
KEGG pathway msuw00051
Organism: Microbacterium suwonense (Prokaryotes > Bacteria > Actinomycetota > Microbacterium)
Projected from a reference pathway through KEGG orthologs, so not all of it need apply to this organism.
Class: Metabolism > Carbohydrate metabolism

GDP-Man biosynthesis, Fru-6P => GDP-Man (module M01000, complete in this genome):
1) D-Fructose 6-phosphate <=> D-Mannose 6-phosphate. D-Mannose 6-phosphate <=> D-Fructose 6-phosphate (R00772, EC 5.3.1.8). Catalysed by mannose-6-phosphate isomerase: GCM10025863_13790.
2) D-Mannose 6-phosphate <=> D-Mannose 1-phosphate (R01818, EC 5.4.2.8). Catalysed by phosphomannomutase: GCM10025863_03510.
3) D-Mannose 1-phosphate => GDP-mannose. GTP + D-Mannose 1-phosphate <=> Diphosphate + GDP-mannose (R00885, EC 2.7.7.13). Catalysed by mannose-1-phosphate guanylyltransferase: GCM10025863_03310.

GDP-L-Fuc biosynthesis, GDP-Man => GDP-L-Fuc (module M01016, complete in this genome):
1) GDP-mannose => GDP-4-dehydro-6-deoxy-D-mannose. GDP-mannose <=> GDP-4-dehydro-6-deoxy-D-mannose + H2O (R00888, EC 4.2.1.47). Catalysed by GDPmannose 4,6-dehydratase: gmdA (GCM10025863_18630).
2) GDP-4-dehydro-6-deoxy-D-mannose => GDP-L-fucose. GDP-L-fucose + NADP+ <=> GDP-4-dehydro-6-deoxy-D-mannose + NADPH + H+ (R05692, EC 1.1.1.271). Catalysed by GDP-L-fucose synthase: epiA (GCM10025863_18640).

Further reactions:
- D-Fructose => D-Fructose 6-phosphate. ATP + D-Fructose <=> ADP + D-Fructose 6-phosphate (R00760, EC 2.7.1.4). Catalysed by fructokinase: GCM10025863_19860, GCM10025863_27560, GCM10025863_01470.
- D-Fructose 6-phosphate => D-Fructose 1,6-bisphosphate. ATP + D-Fructose 6-phosphate <=> ADP + D-Fructose 1,6-bisphosphate (R00756, EC 2.7.1.11). Catalysed by ATP-dependent phosphofructokinase / diphosphate-dependent phosphofructokinase: GCM10025863_12150.
- D-Fructose 1,6-bisphosphate => D-Fructose 6-phosphate. D-Fructose 1,6-bisphosphate + H2O <=> D-Fructose 6-phosphate + Orthophosphate (R00762, EC 3.1.3.11). Catalysed by fructose-1,6-bisphosphatase II: GCM10025863_15320.
- D-Fructose 6-phosphate <=> D-Fructose 1,6-bisphosphate. Diphosphate + D-Fructose 6-phosphate <=> Orthophosphate + D-Fructose 1,6-bisphosphate (R00764, EC 2.7.1.90). Catalysed by ATP-dependent phosphofructokinase / diphosphate-dependent phosphofructokinase: GCM10025863_12150.
- D-Fructose 1,6-bisphosphate <=> D-Glyceraldehyde 3-phosphate. D-Fructose 1,6-bisphosphate <=> Glycerone phosphate + D-Glyceraldehyde 3-phosphate (R01068, EC 4.1.2.13). Catalysed by fructose-bisphosphate aldolase, class II: fba (GCM10025863_15330), fbaA (GCM10025863_24460).
- D-Glyceraldehyde 3-phosphate <=> Glycerone phosphate (R01015, EC 5.3.1.1). Catalysed by triosephosphate isomerase (TIM): GCM10025863_05630.
- D-Fructose 1-phosphate <=> Glycerone phosphate + D-Glyceraldehyde (R02568, EC 4.1.2.13). Catalysed by fructose-bisphosphate aldolase, class II: fba, fbaA.
- Fructan => D-Fructose. Fructan(n+1) + H2O <=> D-Fructose + Fructan(n) (R00879, EC 3.2.1.80). Catalysed by fructan beta-fructosidase: GCM10025863_01390.
- L-Rhamnose <=> L-Rhamnulose (R02437, EC 5.3.1.14). Catalysed by L-rhamnose isomerase / sugar isomerase: rhaI (GCM10025863_21390).
- L-Rhamnulose => L-Rhamnulose 1-phosphate. ATP + L-Rhamnulose <=> ADP + L-Rhamnulose 1-phosphate (R03014, EC 2.7.1.5). Catalysed by rhamnulokinase: rhaB (GCM10025863_21410).
- alpha-D-Glucose <=> D-Fructose (R00878, EC 5.3.1.5). Catalysed by xylose isomerase: xylA (GCM10025863_29660).
- D-Sorbitol => alpha-D-Glucose. D-Sorbitol + Oxygen <=> alpha-D-Glucose + Hydrogen peroxide (R11620, EC 1.1.3.41). Catalysed by alditol oxidase: GCM10025863_29740.
- D-Allose 6-phosphate <=> D-Allulose 6-phosphate (R09030, EC 5.3.1.6). Catalysed by ribose 5-phosphate isomerase B: GCM10025863_07480.
- L-Fucose => L-Fucono-1,5-lactone. L-Fucose + NAD+ <=> L-Fucono-1,5-lactone + NADH + H+ (R08926, EC 1.1.1.122). Catalysed by D-threo-aldose 1-dehydrogenase: GCM10025863_29130.
- L-Fuconate => 2-Dehydro-3-deoxy-L-fuconate. L-Fuconate <=> 2-Dehydro-3-deoxy-L-fuconate + H2O (R03688, EC 4.2.1.68). Catalysed by L-fuconate dehydratase: GCM10025863_29120.
- D-Mannitol 1-phosphate <=> D-Fructose 6-phosphate. D-Mannitol 1-phosphate + NAD+ <=> D-Fructose 6-phosphate + NADH + H+ (R00758, EC 1.1.1.17). Catalysed by mannitol-1-phosphate 5-dehydrogenase: mtlD (GCM10025863_03410).
- D-Mannitol 1-phosphate <=> Mannitol. D-Mannitol 1-phosphate + H2O <=> Mannitol + Orthophosphate (R02167, EC 3.1.3.22). Catalysed by mannitol-1-/sugar-/sorbitol-6-phosphatase: GCM10025863_16130.
- Mannitol => D-Mannitol 1-phosphate. Protein N(pi)-phospho-L-histidine + Mannitol <=> Protein histidine + D-Mannitol 1-phosphate (R02704, EC 2.7.1.197). Catalysed by mannitol PTS system EIIA component: GCM10025863_03420; mannitol PTS system EIICBA or EIICB component: mtlA (GCM10025863_03430).

Modules complete in this genome:
- GDP-L-Fuc biosynthesis, GDP-Man => GDP-L-Fuc (M01016)
- GDP-Man biosynthesis, Fru-6P => GDP-Man (M01000)
